Pathway: Other glycan degradation - Drosophila willistoni
KEGG pathway dwi00511
Organism: Drosophila willistoni (Eukaryotes > Animals > Insects > Diptera)
Projected from a reference pathway through KEGG orthologs, so not all of it need apply to this organism.
Class: Metabolism > Glycan biosynthesis and metabolism

[Genes]
  6642659: beta-galactosidase [K12309; EC 3.2.1.23]
  6647773: beta-galactosidase [K12309; EC 3.2.1.23]
  Hexo2 (6638015): chitooligosaccharidolytic beta-N-acetylglucosaminidase [K12373; EC 3.2.1.52]
  Hexo1 (6651917): chitooligosaccharidolytic beta-N-acetylglucosaminidase [K12373; EC 3.2.1.52]
  6647861: hexosaminidase D [K14459; EC 3.2.1.52]
  26529037: probable beta-hexosaminidase fdl [K20730; EC 3.2.1.52]
  6646169: probable beta-hexosaminidase fdl [K20730; EC 3.2.1.52]
  alpha-Man-IIb (6650735): alpha-mannosidase 2 isoform X1 [K01191; EC 3.2.1.24]
  LManI (6641925): lysosomal alpha-mannosidase [K12311; EC 3.2.1.24]
  6641926: lysosomal alpha-mannosidase [K12311; EC 3.2.1.24]
  LManII (6642084): lysosomal alpha-mannosidase isoform X2 [K12311; EC 3.2.1.24]
  6643837: lysosomal alpha-mannosidase [K12311; EC 3.2.1.24]
  6643881: lysosomal alpha-mannosidase [K12311; EC 3.2.1.24]
  6643882: lysosomal alpha-mannosidase [K12311; EC 3.2.1.24]
  6643883: lysosomal alpha-mannosidase [K12311; EC 3.2.1.24]
  6643948: lysosomal alpha-mannosidase [K12311; EC 3.2.1.24]
  6643949: lysosomal alpha-mannosidase [K12311; EC 3.2.1.24]
  6646917: beta-mannosidase [K01192; EC 3.2.1.25]
  beta-Man (6646918): beta-mannosidase [K01192; EC 3.2.1.25]
  ENGase (6641412): cytosolic endo-beta-N-acetylglucosaminidase isoform X2 [K01227; EC 3.2.1.96]
  Fuca (6639314): putative alpha-L-fucosidase [K01206; EC 3.2.1.51]
  26529740: putative N(4)-(beta-N-acetylglucosaminyl)-L-asparaginase GA14866 isoform X2 [K01444; EC 3.5.1.26]
  6641006: putative N(4)-(beta-N-acetylglucosaminyl)-L-asparaginase GA14866 [K01444; EC 3.5.1.26]
  6641007: putative N(4)-(beta-N-acetylglucosaminyl)-L-asparaginase GA14866 [K01444; EC 3.5.1.26]
  6649748: lysosomal acid glucosylceramidase [K01201; EC 3.2.1.45]
  6650753: lysosomal acid glucosylceramidase [K01201; EC 3.2.1.45]
  6643640: non-lysosomal glucosylceramidase isoform X1 [K17108; EC 3.2.1.45]
